L-proline degradation into L-glutamate in Bradyrhizobium pachyrhizi

Class: Amino-acid degradation. Proteins placed by automatic annotation (unreviewed entries).

Sub-pathway: L-glutamate from L-proline
Step 2 of 2: L-glutamate gamma-semialdehyde dehydrogenase (EC 1.2.1.88); proline dehydrogenase (EC 1.5.5.2). Genes: putA (GPL21_27525, A0A844SZW2)
  L-glutamate 5-semialdehyde + NAD(+) + H2O = L-glutamate + NADH + 2 H(+) [RHEA:30235]
  L-proline + a quinone = (S)-1-pyrroline-5-carboxylate + a quinol + H(+) [RHEA:23784]
